L-proline degradation into L-glutamate in Blastococcus xanthinilyticus

Class: Amino-acid degradation. Proteins placed by automatic annotation (unreviewed entries).

Sub-pathway: L-glutamate from L-proline
Step 1 of 2: proline dehydrogenase (EC 1.5.5.2). Genes: BD833_12433 (A0A5S5CNA2)
  L-proline + a quinone = (S)-1-pyrroline-5-carboxylate + a quinol + H(+) [RHEA:23784]
Step 2 of 2: L-glutamate gamma-semialdehyde dehydrogenase (EC 1.2.1.88). Genes: BD833_12434 (A0A5S5CPV6)
  L-glutamate 5-semialdehyde + NAD(+) + H2O = L-glutamate + NADH + 2 H(+) [RHEA:30235]
